# Primary bile acid biosynthesis - Mycolicibacterium wolinskyi str. Jessa 2025
KEGG pathway mwj00120
Organism: Mycolicibacterium wolinskyi str. Jessa 2025
Projected from a reference pathway through KEGG orthologs, so not all of it need apply to this organism.
Only part of this genome's gene assignments is listed here.
Class: Metabolism > Lipid metabolism

[Reactions]
(25R)-3alpha,7alpha,12alpha-Trihydroxy-5beta-cholestan-26-oyl-CoA <=> (25S)-3alpha,7alpha,12alpha-Trihydroxy-5beta-cholestan-26-oyl-CoA (R08734, EC 5.1.99.4). Catalysed by alpha-methylacyl-CoA racemase: ACOI2T_05410.
(25R)-3alpha,7alpha-Dihydroxy-5beta-cholestanoyl-CoA <=> (25S)-3alpha,7alpha-Dihydroxy-5beta-cholestanoyl-CoA (R08739, EC 5.1.99.4). Catalysed by alpha-methylacyl-CoA racemase: ACOI2T_05410.
